# AA53G00532 targets

Organism: Aethionema arabicum
Source: PlantRegMap
Method: promoter scan with the factor's binding motif, no further support

Genes with the motif in their promoter (84):
AA135G00010 AA39G00105 AA228G00006 AA8G00338 AA53G00912 AA134G00012 AA166G00006 AA361G00004 AA31G00781 AA60G00252 AA39G00683 AA54G00131 AA13G00011 AA11G00062 AA282G00002 AA29G00251 AA73G00001 AA123G00151 AA26G00414 AA21G00178 AA21G00095 AA13G00048 AA32G00535 AA11G00075 AA32G00176
AA32G01234 AA62G00072 AA10G00275 AA19G00032 AA31G00516 AA23G00052 AA2G00075 AA29G00209 AA21G00471 AA53G00814 AA102G00075 AA23G00053 AA53G00250 AA68G00039 AA245G00006 AA141G00008 AA39G00724 AA21G00567 AA135G00009 AA30G00072 AA39G00480 AA312G00008 AA5G00219 AA47G00021 AA53G01238
AA40G00275 AA399G00005 AA168G00020 AA32G00901 AA40G00383 AA54G00273 AA179G00005 AA53G01318 AA10G00157 AA578G00002 AA54G00298 AA102G00049 AA40G00017 AA179G00002 AA10G00344 AA10G00451 AA32G00395 AA34G00008 AA44G00406 AA21G00445 AA44G00003 AA53G00287 AA26G00303 AA8G00108 AA70G00001
AA47G00035 AA122G00010 AA31G00622 AA40G00661 AA60G00274 AA80G00004 AA254G00002 AA46G00201 AA25G00042
